RNA processing > RNA modification > thiolation
Sequoiadendron giganteum, MapMan bin assignment (PLAZA 5.0)

Identifier: 16.5.5
Parent bin: RNA processing > RNA modification
Child terms with annotated genes: RNA processing > RNA modification > thiolation > CTU1-URM1 pathway (4)

RNA processing > RNA modification > thiolation > CTU1-URM1 pathway (4):
SEGI_15101, SEGI_21826, SEGI_03184, SEGI_18184
